Dimethylallyl diphosphate biosynthesis in Aotus nancymaae

Class: Isoprenoid biosynthesis. Proteins placed by automatic annotation (unreviewed entries).

Sub-pathway: dimethylallyl diphosphate from isopentenyl diphosphate
Step 1 of 1: isopentenyl-diphosphate Delta-isomerase (EC 5.3.3.2). Genes: ENSANAG00000019967.1 (A0A2K5C5C0), ENSANAG00000033827.1 (A0A2K5EGE5)
  isopentenyl diphosphate = dimethylallyl diphosphate [RHEA:23284]
